# Glycosaminoglycan degradation - Clinocottus analis (woolly sculpin)
KEGG pathway cana00531
Organism: Clinocottus analis (woolly sculpin) (Eukaryotes > Animals > Fishes > other Teleostei)
The steps and any description are KEGG's general ones. This genome's genes are matched to them by orthology.
Class: Metabolism > Glycan biosynthesis and metabolism

## Heparan sulfate degradation (module M00078, complete in this genome)
1) Heparan sulfate <=> (GlcA)2 (GlcN)1 (GlcNAc)1 (LIdoA)1 (S)4. Heparan sulfate + H2O <=> Heparan sulfate + G13034 (R07811, EC 3.2.1.166, 3.2.1.-). Catalysed by heparanase: hpse (137783822); heparanase 2: hpse2 (137780025).
2) (GlcA)2 (GlcN)1 (GlcNAc)1 (LIdoA)1 (S)4 => (GlcA)2 (GlcN)1 (GlcNAc)1 (LIdoA)1 (S)3. G13034 + H2O <=> G13035 + Sulfate (R07812, EC 3.1.6.13). Catalysed by iduronate 2-sulfatase: ids (137779382).
3) (GlcA)2 (GlcN)1 (GlcNAc)1 (LIdoA)1 (S)3 => (GlcA)2 (GlcN)1 (GlcNAc)1 (S)3. G13035 + H2O <=> G13036 + L-Iduronic acid (R07813, EC 3.2.1.76). Catalysed by L-iduronidase: idua (137805468).
4) (GlcA)2 (GlcN)1 (GlcNAc)1 (S)3 => (GlcA)2 (GlcN)1 (GlcNAc)1 (S)2. G13036 + H2O <=> G13037 + Sulfate (R07814, EC 3.10.1.1). Catalysed by N-sulfoglucosamine sulfohydrolase: sgsh (137795230).
5) (GlcA)2 (GlcN)1 (GlcNAc)1 (S)2 => (GlcA)2 (GlcNAc)2 (S)2. Acetyl-CoA + G13037 <=> CoA + G13038 (R07815, EC 2.3.1.78). Catalysed by heparan-alpha-glucosaminide N-acetyltransferase: si:dkey-192p21.6 (137780177), hgsnat (137794852).
6) (GlcA)2 (GlcNAc)2 (S)2 => (GlcA)2 (GlcNAc)1 (S)2. G13038 + H2O <=> G13039 + N-Acetyl-D-glucosamine (R07816, EC 3.2.1.50). Catalysed by alpha-N-acetylglucosaminidase: naglu (137789185).
7) (GlcA)2 (GlcNAc)1 (S)2 => (GlcA)2 (GlcNAc)1 (S)1. Reaction R07817. No gene is listed for this step.
8) (GlcA)2 (GlcNAc)1 (S)1 => (GlcA)1 (GlcNAc)1 (S)1. G13040 + H2O <=> G09660 + D-Glucuronate (R07818, EC 3.2.1.31). Catalysed by beta-glucuronidase: gusb (137803109).
9) (GlcA)1 (GlcNAc)1 (S)1 => (GlcA)1 (GlcNAc)1. G09660 + H2O <=> G02632 + Sulfate (R07819, EC 3.1.6.14). Catalysed by N-acetylglucosamine-6-sulfatase: gnsb (137783764), gnsa (137791900).

## Keratan sulfate degradation (module M00079, complete in this genome)
1) Keratan sulfate => (Gal)2 (GlcNAc)2 (S)3. Reaction R07805. No gene is listed for this step.
2) (Gal)2 (GlcNAc)2 (S)3 => (Gal)2 (GlcNAc)2 (S)2. G01945 + H2O <=> G01977 + Sulfate (R07806, EC 3.1.6.4). Catalysed by N-acetylgalactosamine-6-sulfatase: galns (137783426).
3) (Gal)2 (GlcNAc)2 (S)2 => (Gal)1 (GlcNAc)2 (S)2. G01977 + H2O <=> G13073 + D-Galactose (R07807, EC 3.2.1.23). Catalysed by beta-galactosidase: glb1 (137792988).
4) (Gal)1 (GlcNAc)2 (S)2 => (Gal)1 (GlcNAc)2 (S)1. G13073 + H2O <=> G13074 + Sulfate (R07808, EC 3.1.6.14). Catalysed by N-acetylglucosamine-6-sulfatase: gnsb, gnsa.
5) (Gal)1 (GlcNAc)2 (S)1 => (Gal)1 (GlcNAc)1 (S)1. G13074 + H2O <=> G01391 + N-Acetyl-D-glucosamine (R07809, EC 3.2.1.52). Catalysed by hexosaminidase: 137783657, hexb (137783748), hexa (137803979).
* Alternative to steps 4-5: (Gal)1 (GlcNAc)2 (S)2 => (Gal)1 (GlcNAc)1 (S)1. G13073 + H2O <=> G01391 + N-Acetyl-D-glucosamine 6-sulfate (R07810, EC 3.2.1.52). Catalysed by hexosaminidase: 137783657, hexb, hexa.

## Dermatan sulfate degradation (module M00076, complete in this genome)
1) Dermatan sulfate => (GalNAc)2 (GlcA)1 (LIdoA)1 (S)3. Reaction R07820. No gene is listed for this step.
2) (GalNAc)2 (GlcA)1 (LIdoA)1 (S)3 => (GalNAc)2 (GlcA)1 (LIdoA)1 (S)2. G13041 + H2O <=> G13042 + Sulfate (R07821, EC 3.1.6.13). Catalysed by iduronate 2-sulfatase: ids.
3) (GalNAc)2 (GlcA)1 (LIdoA)1 (S)2 => (GalNAc)2 (GlcA)1 (S)2. G13042 + H2O <=> G12336 + L-Iduronic acid (R07822, EC 3.2.1.76). Catalysed by L-iduronidase: idua.
4) (GalNAc)2 (GlcA)1 (S)2 => (GalNAc)2 (GlcA)1 (S)1. G12336 + H2O <=> G13043 + Sulfate (R07823, EC 3.1.6.12). Catalysed by arylsulfatase B: arsb (137784013).
5) (GalNAc)2 (GlcA)1 (S)1 => DWA-2. G13043 + H2O <=> DWA-2 + N-Acetylgalactosamine (R07824, EC 3.2.1.35). Catalysed by hyaluronoglucosaminidase: 137791657, hyal2b (137796377), hyal1 (137796533), hyal2a (137796924), hyal3 (137799913), si:dkey-72l14.3 (137801075), 137803701, hyal6 (137803702), hyal4 (137804051), 137804443.

## Further reactions
* (GalNAc)2 (GlcA)1 (S)2 => DWA-2. G12336 + H2O <=> DWA-2 + N-Acetylgalactosamine 4-sulfate (R07825, EC 3.2.1.35). Catalysed by hyaluronoglucosaminidase: 137791657, hyal2b, hyal1, hyal2a, hyal3, si:dkey-72l14.3, 137803701, hyal6, hyal4, 137804443.
* Hyaluronic acid => (GlcA)2 (GlcNAc)2. Hyaluronic acid + H2O <=> Hyaluronic acid + G00526 (R10905, EC 3.2.1.35). Catalysed by hyaluronoglucosaminidase: 137791657, hyal2b, hyal1, hyal2a, hyal3, si:dkey-72l14.3, 137803701, hyal6, hyal4, 137804443.
* (GlcA)2 (GlcNAc)2 => (GlcA)1 (GlcNAc)2. G00526 + H2O <=> G00711 + D-Glucuronate (R10830, EC 3.2.1.31). Catalysed by beta-glucuronidase: gusb.

## Modules complete in this genome
* Dermatan sulfate degradation (M00076)
* Chondroitin sulfate degradation (M00077)
* Heparan sulfate degradation (M00078)
* Keratan sulfate degradation (M00079)
